One subsystem of Path2Models BMID000000141575, a genome-scale metabolic model of Drosophila mojavensis: 92 reactions and 117 genes.
The model assigns no subsystems; reactions are grouped by the KEGG pathway of their KEGG reaction, so a group may be only a fragment of its pathway. Arrows are two-way because the pipeline did not curate directions.

reaction | equation | compartment | EC | gene rule | PMID
ATP:pyruvate 2-O-phosphotransferase | pyruvate + ATP <-> H(+) + ADP + phosphoenolpyruvate | intracellular | 2.7.1.40 | LOC6583227 or LOC6581610 or LOC6574677 or LOC6574676 or LOC6575136 or nmdyn-D6 or nmdyn-D7 or awd | -
GTP:pyruvate 2-O-phosphotransferase | H(+) + pyruvate + GTP <-> H(+) + GDP(2-) + phosphoenolpyruvate | intracellular | 2.7.1.40 | LOC6583227 or LOC6581610 or LOC6574677 or LOC6574676 or LOC6575136 or nmdyn-D6 or nmdyn-D7 or awd | -
2'-Deoxyguanosine 5'-diphosphate:oxidized-thioredoxin 2'-oxidoreductase | thioredoxin + GDP(2-) <-> thioredoxin disulfide + H2O + dGDP | intracellular | 1.17.4.1 | RnrL or RnrS | -
ATP:dGMP phosphotransferase | dGDP + ADP <-> ATP + dGMP(2-) | intracellular | 2.7.4.12, 2.7.4.8 | LOC6586601 | -
2'-Deoxyguanosine 5'-monophosphate phosphohydrolase | H2O + dGMP(2-) <-> 2'-deoxyguanosine + phosphate | intracellular | 3.1.3.2, 3.1.3.31, 3.1.3.5, 3.1.3.6, 3.6.1.11 | Nt5b or LOC6585371 or Dmoj_GI18582 or Dmoj_GI18583 or LOC6580576 or cN-IIIB | -
Deoxyguanosine:orthophosphate ribosyltransferase | guanine + 2-deoxy-alpha-D-ribose 1-phosphate(2-) <-> 2'-deoxyguanosine + phosphate | intracellular | 2.4.2.1, 2.4.2.4 | LOC6581436 or LOC6578264 | -
ATP:deoxyguanosine 5'-phosphotransferase | H(+) + dGMP(2-) + ADP <-> ATP + 2'-deoxyguanosine | intracellular | 2.7.1.113, 2.7.1.74 | Nt5b or LOC6585371 or Dmoj_GI18582 or Dmoj_GI18583 or LOC6580576 or cN-IIIB | -
2'-Deoxyguanosine 5'-triphosphate diphosphohydrolase | H2O + dGTP(3-) <-> H(+) + diphosphate(3-) + dGMP(2-) | intracellular | 3.5.4.25, 3.6.1.-, 3.6.1.19, 3.6.1.23, 3.6.1.55, 3.6.1.56 | LOC6577751 | -
5-phosphoribosylamine:diphosphate phospho-alpha-D-ribosyltransferase (glutamate-amidating) | H2O + L-glutamine zwitterion + 5-phosphoribosyl diphosphate <-> diphosphate(3-) + 5-phosphonato-D-ribosylaminium(1-) + L-glutamate | intracellular | 2.4.2.14 | LOC6581749 or LOC6573814 | -
Xanthosine-5'-phosphate:L-glutamine amido-ligase (AMP-forming) | H2O + 5'-xanthylate(2-) + ATP + L-glutamine zwitterion <-> 2 H(+) + diphosphate(3-) + GMP(3-) + AMP + L-glutamate | intracellular | 6.3.4.1, 6.3.5.2 | bur | -
5'-Phosphoribosylformylglycinamide:L-glutamine amido-ligase (ADP-forming) | H2O + ATP + L-glutamine zwitterion + N(2)-formyl-N(1)-(5-phospho-D-ribosyl)glycinamide(2-) <-> H(+) + 2-(Formamido)-N1-(5-prime-phosphoribosyl)acetamidine + ADP + L-glutamate + phosphate | intracellular | 6.3.5.3 | Pfas | -
2-(Formamido)-N1-(5-phosphoribosyl)acetamidine cyclo-ligase (ADP-forming) | H(+) + ATP + 2-(Formamido)-N1-(5-prime-phosphoribosyl)acetamidine <-> H(+) + 5-amino-1-(5-phosphonato-D-ribosyl)imidazol-3-ium + ADP + phosphate | intracellular | 6.3.3.1 | Gart | -
1-(5-phospho-D-ribosyl)-5-amino-4-imidazolecarboxylate carboxy-lyase | 2 H(+) + 5-amino-1-(5-phosphonato-D-ribosyl)imidazole-4-carboxylate <-> CO(2) + 5-amino-1-(5-phosphonato-D-ribosyl)imidazol-3-ium | intracellular | 4.1.1.21 | Paics | -
Xanthosine-5'-phosphate:ammonia ligase (AMP-forming) | 2 H(+) + diphosphate(3-) + GMP(3-) + AMP <-> NH4(+) + 5'-xanthylate(2-) + ATP | intracellular | 6.3.4.1, 6.3.5.2 | bur | -
AMP aminohydrolase | H(+) + AMP + H2O <-> IMP(2-) + NH4(+) | intracellular | 3.5.4.17, 3.5.4.6 | LOC6585187 | -
IMP:L-aspartate ligase (GDP-forming) | H(+) + IMP(2-) + L-aspartate(1-) + GTP <-> 2 H(+) + GDP(2-) + N(6)-(1,2-dicarboxylatoethyl)-AMP(4-) + phosphate | intracellular | 6.3.4.4 | Adss | -
N6-(1,2-dicarboxyethyl)AMP AMP-lyase (fumarate-forming) | AMP + fumarate(2-) <-> N(6)-(1,2-dicarboxylatoethyl)-AMP(4-) | intracellular | 4.3.2.2 | Adsl | -
GDP phosphohydrolase | H2O + GDP(2-) <-> H(+) + GMP(3-) + phosphate | intracellular | 3.6.1.42, 3.6.1.5, 3.6.1.6 | LOC6574506 or NTPase | -
Guanosine 5'-monophosphate phosphohydrolase | guanosine + phosphate <-> GMP(3-) + H2O | intracellular | 3.1.3.1, 3.1.3.2, 3.1.3.25, 3.1.3.31, 3.1.3.5, 3.1.3.6, 3.6.1.11 | Nt5b or LOC6585371 or Dmoj_GI18582 or Dmoj_GI18583 or LOC6580576 or cN-IIIB | -
ATP:GMP phosphotransferase | H(+) + GMP(3-) + ATP <-> GDP(2-) + ADP | intracellular | 2.7.4.8 | LOC6586601 | -
guanosine-3',5'-bis(diphosphate) 3'-diphosphohydrolase | H(+) + guanosine 3',5'-bis(diphosphate) + H2O <-> diphosphate(3-) + GDP(2-) | intracellular | 3.1.7.2 | Mesh1 | -
polyribonucleotide:phosphate guanylyltransferase | A 3'-phosphopolynucleotide + phosphate <-> GDP(2-) + A 3'-phosphopolynucleotide | intracellular | 2.7.7.8 | PNPase | -
polyribonucleotide:phosphate adenylyltransferase | A 3'-phosphopolynucleotide + phosphate <-> A 3'-phosphopolynucleotide + ADP | intracellular | 2.7.7.8 | PNPase | -
ATP:polynucleotide adenylyltransferase | ATP + A 3'-phosphopolynucleotide <-> diphosphate(3-) + A 3'-phosphopolynucleotide | intracellular | 2.7.7.19, 2.7.7.48, 2.7.7.6 | RpII15 or RpIIIC53 or RpII33 or Polr3G or Polr3H or Rpb8 or Polr3E or RpII215 or Rpb11 or Polr1C or l(2)37Cg or Polr1F or Rpb5 or Polr3K or RpI1 or Rpb12 or RpIII128 or RpI135 or Polr3A or RpI12 or Polr3F or RpII18 or Rpb7 or Dmoj_GI22842 or RpII140 or Polr3C or Rpb10 or Polr1E | -
GTP:RNA guanylyltransferase (DNA-directed) | A 3'-phosphopolynucleotide + GTP <-> diphosphate(3-) + A 3'-phosphopolynucleotide | intracellular | 2.7.7.48, 2.7.7.6 | RpII15 or RpIIIC53 or RpII33 or Polr3G or Polr3H or Rpb8 or Polr3E or RpII215 or Rpb11 or Polr1C or l(2)37Cg or Polr1F or Rpb5 or Polr3K or RpI1 or Rpb12 or RpIII128 or RpI135 or Polr3A or RpI12 or Polr3F or RpII18 or Rpb7 or Dmoj_GI22842 or RpII140 or Polr3C or Rpb10 or Polr1E | -
ATP diphosphate-lyase (cyclizing; 3',5'-cyclic-AMP-forming) | ATP <-> diphosphate(3-) + 3',5'-cyclic AMP(1-) | intracellular | 4.6.1.1 | Adcy2 or Adcy8 or Ac13E or rut or Ac3 | -
adenosine 3',5'-phosphate 5'-nucleotidohydrolase | H2O + 3',5'-cyclic AMP(1-) <-> H(+) + AMP | intracellular | 3.1.4.17, 3.1.4.53 | Pde11 or Dmoj_GI17690 or Pde8 | -
Deoxyadenosine 5'-triphosphate:DNA deoxynucleotidyltransferase (DNA-directed) | diphosphate(3-) + DNA <-> dATP + DNA | intracellular | 2.7.7.7 | DNApol-alpha180 or Chrac-14 or DNApol-alpha73 or Prim2 or DNApol-epsilon58 or PolD2 or DNApol-alpha50 or PolD1 or PolD3 or PolE4 or DNApol-epsilon255 or DNApol-gamma35 or tam or DNApol-zeta | -
ATP:dADP phosphotransferase | ATP + dADP <-> dATP + ADP | intracellular | 2.7.4.6 | LOC6575136 or nmdyn-D6 or nmdyn-D7 or awd or LOC6583227 or LOC6581610 or LOC6574677 or LOC6574676 | -
dATP:pyruvate 2-O-phosphotransferase | pyruvate + dATP <-> H(+) + dADP + phosphoenolpyruvate | intracellular | 2.7.1.40 | LOC6583227 or LOC6581610 or LOC6574677 or LOC6574676 or LOC6575136 or nmdyn-D6 or nmdyn-D7 or awd | -
2'-Deoxyadenosine 5'-diphosphate:oxidized-thioredoxin 2'-oxidoreductase | thioredoxin + ADP <-> thioredoxin disulfide + H2O + dADP | intracellular | 1.17.4.1 | RnrL or RnrS | -
ATP:dAMP phosphotransferase | dADP + ADP <-> ATP + dAMP | intracellular | 2.7.4.11, 2.7.4.3 | Ak1 or Ak2 | -
2'-Deoxyadenosine 5'-monophosphate phosphohydrolase | H2O + dAMP <-> 2'-deoxyadenosine + phosphate | intracellular | 3.1.3.5 | Nt5b or LOC6585371 or Dmoj_GI18582 or Dmoj_GI18583 or LOC6580576 or cN-IIIB | -
Deoxyadenosine aminohydrolase | H(+) + H2O + 2'-deoxyadenosine <-> NH4(+) + 2'-deoxyinosine | intracellular | 3.5.4.17, 3.5.4.4 | Ada | -
Deoxyinosine:orthophosphate ribosyltransferase | hypoxanthine + 2-deoxy-alpha-D-ribose 1-phosphate(2-) <-> phosphate + 2'-deoxyinosine | intracellular | 2.4.2.1, 2.4.2.4 | LOC6581436 or LOC6578264 | -
Adenosine aminohydrolase | H(+) + H2O + adenosine <-> NH4(+) + inosine | intracellular | 3.5.4.4 | Ada | -
Inosine 5'-monophosphate phosphohydrolase | inosine + phosphate <-> IMP(2-) + H2O | intracellular | 3.1.3.1, 3.1.3.31, 3.1.3.5 | Nt5b or LOC6585371 or Dmoj_GI18582 or Dmoj_GI18583 or LOC6580576 or cN-IIIB | -
IMP:NAD+ oxidoreductase | H(+) + NADH(2-) + 5'-xanthylate(2-) <-> IMP(2-) + H2O + NAD(+) | intracellular | 1.1.1.205 | ras | -
Inosine 5'-triphosphate pyrophosphohydrolase | H2O + ITP(3-) <-> H(+) + diphosphate(3-) + IMP(2-) | intracellular | 3.6.1.-, 3.6.1.19, 3.6.1.8 | LOC6577751 | -
IDP phosphohydrolase | H2O + IDP <-> H(+) + IMP(2-) + phosphate | intracellular | 3.1.3.2, 3.1.3.31, 3.6.1.15, 3.6.1.42, 3.6.1.5, 3.6.1.6, 3.6.1.9, 3.6.4.9 | LOC6574506 or NTPase | -
IMP 1,2-hydrolase (decyclizing) | IMP(2-) + H2O <-> 5-formamido-1-(5-phospho-D-ribosyl)imidazole-4-carboxamide(2-) | intracellular | 2.1.2.3, 3.5.4.10 | LOC6573194 | -
10-Formyltetrahydrofolate:5'-phosphoribosyl-5-amino-4-imidazolecarboxamide formyltransferase | 10-formyltetrahydrofolate(2-) + 5-amino-1-(5-phospho-D-ribosyl)imidazole-4-carboxamide(2-) <-> 5-formamido-1-(5-phospho-D-ribosyl)imidazole-4-carboxamide(2-) + (6S)-5,6,7,8-tetrahydrofolate | intracellular | 2.1.2.3 | LOC6573194 or Gart or pug | -
5-formaminoimidazole-4-carboxamide-1-beta-D-ribofuranosyl 5'-monophosphate synthetase | ATP + 5-amino-1-(5-phospho-D-ribosyl)imidazole-4-carboxamide(2-) + formate <-> 5-formamido-1-(5-phospho-D-ribosyl)imidazole-4-carboxamide(2-) + ADP + phosphate | intracellular | 6.3.4.- | LOC6573194 | -
10-Formyltetrahydrofolate:5'-phosphoribosylglycinamide formyltransferase | H(+) + N(2)-formyl-N(1)-(5-phospho-D-ribosyl)glycinamide(2-) + (6S)-5,6,7,8-tetrahydrofolate <-> 10-formyltetrahydrofolate(2-) + N(1)-(5-phospho-D-ribosyl)glycinamide(1-) | intracellular | 2.1.2.2 | Gart or pug or LOC6573194 | -
5-Phospho-D-ribosylamine:glycine ligase (ADP-forming) | H(+) + N(1)-(5-phospho-D-ribosyl)glycinamide(1-) + ADP + phosphate <-> glycine + ATP + 5-phosphonato-D-ribosylaminium(1-) | intracellular | 6.3.4.13 | Gart | -
AMP:diphosphate phospho-D-ribosyltransferase | adenine + 5-phosphoribosyl diphosphate <-> diphosphate(3-) + AMP | intracellular | 2.4.2.7, 2.4.2.8 | Aprt | -
GTP diphosphate-lyase (cyclizing; 3',5'-cyclic-GMP-forming) | diphosphate(3-) + 3',5'-cyclic GMP(1-) <-> GTP | intracellular | 4.6.1.1, 4.6.1.2 | LOC6580647 or Gycbeta100B or Gycalpha99B or LOC6573591 or Adcy2 or Adcy8 or Ac13E or rut or Ac3 | -
Deoxyguanosine 5'-triphosphate:DNA deoxynucleotidyltransferase (DNA-directed) | diphosphate(3-) + DNA <-> dGTP(3-) + DNA | intracellular | 2.7.7.7 | DNApol-alpha180 or Chrac-14 or DNApol-alpha73 or Prim2 or DNApol-epsilon58 or PolD2 or DNApol-alpha50 or PolD1 or PolD3 or PolE4 or DNApol-epsilon255 or DNApol-gamma35 or tam or DNApol-zeta | -
ATP:dGDP phosphotransferase | H(+) + ATP + dGDP <-> dGTP(3-) + ADP | intracellular | 2.7.4.6 | LOC6575136 or nmdyn-D6 or nmdyn-D7 or awd or LOC6583227 or LOC6581610 or LOC6574677 or LOC6574676 | -
dGTP:pyruvate 2-O-phosphotransferase | pyruvate + dGTP(3-) <-> H(+) + dGDP + phosphoenolpyruvate | intracellular | 2.7.1.40 | LOC6583227 or LOC6581610 or LOC6574677 or LOC6574676 or LOC6575136 or nmdyn-D6 or nmdyn-D7 or awd | -
ATP:sulfate adenylyltransferase | H(+) + ATP + sulfate <-> diphosphate(3-) + adenosine 5'-phosphosulfate | intracellular | 2.7.7.4 | Papss | -
ATP:adenylylsulfate 3'-phosphotransferase | H(+) + 3'-phosphoadenosine-5'-phosphosulfate + ADP <-> adenosine 5'-phosphosulfate + ATP | intracellular | 2.7.1.25 | Papss or LOC6585254 or LOC6575297 | -
GTP diphosphohydrolase (diphosphate-forming) | H2O + GTP <-> H(+) + diphosphate(3-) + GMP(3-) | intracellular | 3.5.4.25, 3.6.1.19, 3.6.1.55, 3.6.1.8, 3.6.1.9 | LOC6577751 | -
Guanosine 3',5'-cyclic phosphate 5'-nucleotidohydrolase | H2O + 3',5'-cyclic GMP(1-) <-> H(+) + GMP(3-) | intracellular | 3.1.4.17, 3.1.4.35 | LOC6575197 or LOC6585879 or Pde11 or Dmoj_GI17690 or PrBP or Pde8 | -
P1,P4-bis(5'-guanosyl)-tetraphosphate guanylylhydrolase | 2 H(+) + GMP(3-) + GTP <-> P(1),P(4)-bis(5'-guanosyl) tetraphosphate(4-) + H2O | intracellular | 3.6.1.17 | Apf | -
GMP:diphosphate 5-phospho-alpha-D-ribosyltransferase | guanine + 5-phosphoribosyl diphosphate <-> diphosphate(3-) + GMP(3-) | intracellular | 2.4.2.22, 2.4.2.7, 2.4.2.8 | Aprt | -
XTP pyrophosphohydrolase | H(+) + diphosphate(3-) + 5'-xanthylate(2-) <-> XTP(3-) + H2O | intracellular | 3.6.1.-, 3.6.1.19 | LOC6577751 | -
P1,P4-Bis(5'-nucleosyl)-tetraphosphate nucleotidohydrolase | H2O + XppppX <-> H(+) + XTP(3-) + 5'-xanthylate(2-) | intracellular | 3.6.1.17 | Apf | -
Xanthosine 5'-phosphate phosphohydrolase | H2O + 5'-xanthylate(2-) <-> xanthosine + phosphate | intracellular | 3.1.3.5 | Nt5b or LOC6585371 or Dmoj_GI18582 or Dmoj_GI18583 or LOC6580576 or cN-IIIB | -
Xanthosine:orthophosphate ribosyltransferase | 9H-xanthine + alpha-D-ribose 1-phosphate(2-) <-> xanthosine + phosphate | intracellular | 2.4.2.-, 2.4.2.1 | LOC6581436 or LOC6578264 | -
2'-Deoxyinosine-5'-triphosphate pyrophosphohydrolase | dITP + H2O <-> H(+) + diphosphate(3-) + dIMP | intracellular | 3.6.1.-, 3.6.1.19 | LOC6577751 | -
1-(5'-Phosphoribosyl)-5-amino-4-imidazolecarboxamide:pyrophosphate phosphoribosyltransferase | 5-phosphoribosyl diphosphate + 5-amino-4-imidazolecarboxyamide <-> diphosphate(3-) + 5-amino-1-(5-phospho-D-ribosyl)imidazole-4-carboxamide(2-) | intracellular | 2.4.2.7 | Aprt | -
1-(5'-Phosphoribosyl)-5-amino-4-(N-succinocarboxamide)-imidazole AMP-lyase | (2S)-2-[5-amino-1-(5-O-phosphonato-beta-D-ribosyl)imidazole-4-carboxamido]succinate <-> 5-amino-1-(5-phospho-D-ribosyl)imidazole-4-carboxamide(2-) + fumarate(2-) | intracellular | 4.3.2.2 | Adsl | -
hypoxanthine:NAD+ oxidoreductase | H2O + hypoxanthine + NAD(+) <-> H(+) + NADH(2-) + 9H-xanthine | intracellular | 1.1.1.204, 1.17.1.4 | LOC6574256 or ry | -
xanthine:NAD+ oxidoreductase | H(+) + NADH(2-) + 7,9-dihydro-1H-purine-2,6,8(3H)-trione <-> 9H-xanthine + H2O + NAD(+) | intracellular | 1.1.1.204, 1.17.1.4 | LOC6574256 or ry | -
urate,NADH:oxygen oxidoreductase (5-hydroxyisourate forming) | H(+) + NADH(2-) + dioxygen + 7,9-dihydro-1H-purine-2,6,8(3H)-trione <-> 5-hydroxyisouric acid + H2O + NAD(+) | intracellular | 1.14.13.113 | Uro | -
Urate:oxygen oxidoreductase | H2O + dioxygen + 7,9-dihydro-1H-purine-2,6,8(3H)-trione <-> 5-hydroxyisouric acid + hydrogen peroxide | intracellular | 1.7.3.3 | Uro | -
5-hydroxyisourate amidohydrolase | H(+) + 5-hydroxy-2-oxo-4-ureido-2,5-dihydro-1H-imidazole-5-carboxylate <-> 5-hydroxyisouric acid + H2O | intracellular | 3.5.2.17 | LOC6580162 | -
Xanthine:oxygen oxidoreductase | hydrogen peroxide + 7,9-dihydro-1H-purine-2,6,8(3H)-trione <-> 9H-xanthine + H2O + dioxygen | intracellular | 1.17.3.2 | LOC6574256 or ry | -
Hypoxanthine:oxygen oxidoreductase | H2O + hypoxanthine + dioxygen <-> 9H-xanthine + hydrogen peroxide | intracellular | 1.17.1.4, 1.17.3.2, 1.2.3.11 | LOC6574256 or ry | -
Guanine aminohydrolase | H(+) + H2O + guanine <-> NH4(+) + 9H-xanthine | intracellular | 3.5.4.3 | DhpD | -
inosine:phosphate alpha-D-ribosyltransferase | hypoxanthine + alpha-D-ribose 1-phosphate(2-) <-> inosine + phosphate | intracellular | 2.4.2.1, 2.4.2.15, 2.4.2.44 | LOC6581436 or LOC6578264 | -
Deoxyadenosine:orthophosphate ribosyltransferase | adenine + 2-deoxy-alpha-D-ribose 1-phosphate(2-) <-> 2'-deoxyadenosine + phosphate | intracellular | 2.4.2.1, 2.4.2.4 | LOC6581436 or LOC6578264 | -
ATP:deoxyadenosine 5'-phosphotransferase | H(+) + dAMP + ADP <-> ATP + 2'-deoxyadenosine | intracellular | 2.7.1.74, 2.7.1.76 | Nt5b or LOC6585371 or Dmoj_GI18582 or Dmoj_GI18583 or LOC6580576 or cN-IIIB | -
ATP:GDP phosphotransferase | H(+) + GTP + ADP <-> ATP + GDP(2-) | intracellular | 2.7.4.6, 2.7.4.8 | LOC6575136 or nmdyn-D6 or nmdyn-D7 or awd or LOC6583227 or LOC6581610 or LOC6574677 or LOC6574676 | -
ATP:D-ribose-5-phosphate diphosphotransferase | H(+) + AMP + 5-phosphoribosyl diphosphate <-> ATP + D-ribose 5-phosphate | intracellular | 2.7.6.1 | Prps | -
D-Ribose 1,5-phosphomutase | alpha-D-ribose 1-phosphate(2-) <-> D-ribose 5-phosphate | intracellular | 5.4.2.2, 5.4.2.7 | Pgm1 or Pgm2a or LOC6580744 | -
ADP-ribose ribophosphohydrolase | H2O + ADP-D-ribose <-> 2 H(+) + AMP + D-ribose 5-phosphate | intracellular | 3.6.1.-, 3.6.1.13, 3.6.1.21, 3.6.1.53 | LOC6586376 | -
1-(5-Phosphoribosyl)-5-amino-4-carboxyimidazole:L-aspartate ligase (ADP-forming) | H(+) + (2S)-2-[5-amino-1-(5-O-phosphonato-beta-D-ribosyl)imidazole-4-carboxamido]succinate + ADP + phosphate <-> ATP + L-aspartate(1-) + 5-amino-1-(5-phosphonato-D-ribosyl)imidazole-4-carboxylate | intracellular | 6.3.2.6 | Paics | -
ATP:ADP phosphatransferase | ATP + ADP <-> ATP + ADP | intracellular | 2.4.2.12, 2.7.4.6, 3.6.4.10 | LOC6575136 or nmdyn-D6 or nmdyn-D7 or awd or LOC6583227 or LOC6581610 or LOC6574677 or LOC6574676 | -
ATP:AMP phosphotransferase | AMP + ATP <-> 2 ADP | intracellular | 2.7.4.3 | Ak1 or Ak2 | -
ATP:adenosine 5'-phosphotransferase | H(+) + AMP + ADP <-> adenosine + ATP | intracellular | 2.7.1.20, 2.7.1.74 | Adk1 or Adk2 or Adk3 or Nt5b or LOC6585371 or Dmoj_GI18582 or Dmoj_GI18583 or LOC6580576 or cN-IIIB | -
Adenosine 5'-monophosphate phosphohydrolase | adenosine + phosphate <-> AMP + H2O | intracellular | 3.1.3.1, 3.1.3.2, 3.1.3.31, 3.1.3.5, 3.1.3.6, 3.6.1.11, 3.6.1.5, 3.6.1.9 | Nt5b or LOC6585371 or Dmoj_GI18582 or Dmoj_GI18583 or LOC6580576 or cN-IIIB or Adk1 or Adk2 or Adk3 | -
Adenosine:phosphate alpha-D-ribosyltransferase | adenosine + phosphate <-> adenine + alpha-D-ribose 1-phosphate(2-) | intracellular | 2.4.2.1, 2.4.2.28 | LOC6581436 or LOC6578264 | -
Adenosine ribohydrolase | H2O + adenosine <-> adenine + beta-D-ribose | intracellular | 3.2.2.1, 3.2.2.7, 3.2.2.8 | LOC6581436 or LOC6578264 | -
guanosine:phosphate alpha-D-ribosyltransferase | guanine + alpha-D-ribose 1-phosphate(2-) <-> guanosine + phosphate | intracellular | 2.4.2.1, 2.4.2.15 | LOC6581436 or LOC6578264 | -
ATP:IDP phosphotransferase | H(+) + ATP + IDP <-> ITP(3-) + ADP | intracellular | 2.7.4.6 | LOC6575136 or nmdyn-D6 or nmdyn-D7 or awd | -
Allantoin amidohydrolase | H2O + Allantoin <-> H(+) + allantoate | intracellular | 3.5.2.5 | LOC6583983 | -
guanosine 3'-diphosphate 5'-triphosphate 5'-phosphohydrolase | 2 H(+) + guanosine 3',5'-bis(diphosphate) + phosphate <-> H(+) + guanosine 3'-diphosphate 5'-triphosphate + H2O | intracellular | 3.6.1.11, 3.6.1.40 | pn | -
P1,P4-bis(5'-adenosyl)-tetraphosphate adenylohydrolase | 2 H(+) + AMP + ATP <-> P(1),P(4)-bis(5'-adenosyl) tetraphosphate(4-) + H2O | intracellular | 3.6.1.17, 3.6.1.61 | Apf | -
ATP:dIDP phosphotransferase | dIDP + ATP <-> dITP + ADP | intracellular | 2.7.4.6 | LOC6575136 or nmdyn-D6 or nmdyn-D7 or awd | -
ATP phosphohydrolase | H2O + ATP <-> H(+) + ADP + phosphate | intracellular | 3.6.3.6 | LOC6583392 | -

Subsystem: Purine metabolism